Organism: Aeromicrobium ginsengisoli. Proteins placed by automatic annotation (unreviewed entries).

Member: UDP-N-acetylglucosamine diphosphorylase (EC 2.7.7.23); glucosamine-1-phosphate N-acetyltransferase (EC 2.3.1.157). Genes: glmU (ESP70_006475, A0A5M4FK06)
  N-acetyl-alpha-D-glucosamine 1-phosphate + UTP + H(+) = UDP-N-acetyl-alpha-D-glucosamine + diphosphate [RHEA:13509]
  alpha-D-glucosamine 1-phosphate + acetyl-CoA = N-acetyl-alpha-D-glucosamine 1-phosphate + CoA + H(+) [RHEA:13725]

Pathway: LPS lipid A biosynthesis (bacterial outer membrane biogenesis) in Aeromicrobium ginsengisoli.
